# Protein modification > phosphorylation > protein serine/threonine phosphatase superfamily > PPP Fe-Zn-dependent phosphatase families > PP7-class phosphatase

Organism: Erigeron canadensis
Source: MapMan bin assignment (PLAZA 5.0)

Genes assigned to this bin (1):
- ECA238G1247

Identifier: 18.4.25.1.6
Parent bin: Protein modification > phosphorylation > protein serine/threonine phosphatase superfamily > PPP Fe-Zn-dependent phosphatase families
